# Solute transport > primary active transport > P-type ATPase superfamily > P1 family > P1B-type heavy metal cation-transporting ATPase (HMA)

Organism: Trochodendron aralioides
Source: MapMan bin assignment (PLAZA 5.0)

Genes assigned to this bin (11):
TAR628G0541, TAR629G3050, TAR383G0358, TAR628G1020, TAR383G0628, TAR376G0917, TAR383G0119, TAR623G0023, TAR629G2550, TAR626G0885, TAR624G1262

Identifier: 24.1.2.1.1
Parent bin: Solute transport > primary active transport > P-type ATPase superfamily > P1 family
